Organism: Myotis lucifugus. Proteins placed by automatic annotation (unreviewed entries).

Sub-pathway: L-alanine and anthranilate from L-kynurenine
Step 1 of 1: kynureninase (EC 3.7.1.3). Genes: KYNU (G1P0Z3)
  3-hydroxy-L-kynurenine + H2O = 3-hydroxyanthranilate + L-alanine + H(+) [RHEA:25143]
  L-kynurenine + H2O = anthranilate + L-alanine + H(+) [RHEA:16813]

Sub-pathway: kynurenate from L-kynurenine
Step 1 of 2: kynurenine--oxoglutarate transaminase (EC 2.6.1.7); cysteine-S-conjugate beta-lyase (EC 4.4.1.13); kynurenine--glyoxylate transaminase (EC 2.6.1.63). Genes: KYAT3 (G1NSM9)
  L-kynurenine + 2-oxoglutarate = kynurenate + L-glutamate + H2O [RHEA:65560]
  an S-substituted L-cysteine + H2O = a thiol + pyruvate + NH4(+) [RHEA:18121]
  L-kynurenine + glyoxylate = kynurenate + glycine + H2O [RHEA:65896]
  3-hydroxy-L-kynurenine + glyoxylate = xanthurenate + glycine + H2O [RHEA:65900]

Pathway: L-kynurenine degradation (amino-acid degradation) in Myotis lucifugus.
